Organism: Oceanobacillus picturae. Proteins placed by automatic annotation (unreviewed entries).

Sub-pathway: IMP from 5-formamido-1-(5-phospho-D-ribosyl)imidazole-4-carboxamide
Step 1 of 1: IMP cyclohydrolase (EC 3.5.4.10); phosphoribosylaminoimidazolecarboxamide formyltransferase (EC 2.1.2.3). Genes: purH (BN988_02788, W9ANM7)
  IMP + H2O = 5-formamido-1-(5-phospho-D-ribosyl)imidazole-4-carboxamide [RHEA:18445]
  (6R)-10-formyltetrahydrofolate + 5-amino-1-(5-phospho-beta-D-ribosyl)imidazole-4-carboxamide = 5-formamido-1-(5-phospho-D-ribosyl)imidazole-4-carboxamide + (6S)-5,6,7,8-tetrahydrofolate [RHEA:22192]

Sub-pathway: N(1)-(5-phospho-D-ribosyl)glycinamide from 5-phospho-alpha-D-ribose 1-diphosphate
Step 1 of 2: amidophosphoribosyltransferase (EC 2.4.2.14). Genes: purF (BN988_02785, W9AFH8)
  5-phospho-beta-D-ribosylamine + L-glutamate + diphosphate = 5-phospho-alpha-D-ribose 1-diphosphate + L-glutamine + H2O [RHEA:14905]
Step 2 of 2: phosphoribosylamine--glycine ligase (EC 6.3.4.13). Genes: purD (BN988_02789, W9AMW2)
  5-phospho-beta-D-ribosylamine + glycine + ATP = N(1)-(5-phospho-beta-D-ribosyl)glycinamide + ADP + phosphate + H(+) [RHEA:17453]

Sub-pathway: N(2)-formyl-N(1)-(5-phospho-D-ribosyl)glycinamide from N(1)-(5-phospho-D-ribosyl)glycinamide (10-formyl THF route)
Step 1 of 1: phosphoribosylglycinamide formyltransferase 1 (EC 2.1.2.2). Genes: purN (BN988_02787, W9BD55)
  N(1)-(5-phospho-beta-D-ribosyl)glycinamide + (6R)-10-formyltetrahydrofolate = N(2)-formyl-N(1)-(5-phospho-beta-D-ribosyl)glycinamide + (6S)-5,6,7,8-tetrahydrofolate + H(+) [RHEA:15053]

Sub-pathway: 5-amino-1-(5-phospho-D-ribosyl)imidazole from N(2)-formyl-N(1)-(5-phospho-D-ribosyl)glycinamide
Step 1 of 2: phosphoribosylformylglycinamidine synthase (EC 6.3.5.3). Genes: purL (BN988_02784, W9AMV8), purS (BN988_02782, W9BD50)
  N(2)-formyl-N(1)-(5-phospho-beta-D-ribosyl)glycinamide + L-glutamine + ATP + H2O = 2-formamido-N(1)-(5-O-phospho-beta-D-ribosyl)acetamidine + L-glutamate + ADP + phosphate + H(+) [RHEA:17129]
Step 1 of 2: phosphoribosylformylglycinamidine synthase (EC 6.3.5.3); glutaminase (EC 3.5.1.2). Genes: purQ (BN988_02783, W9ANM3)
  N(2)-formyl-N(1)-(5-phospho-beta-D-ribosyl)glycinamide + L-glutamine + ATP + H2O = 2-formamido-N(1)-(5-O-phospho-beta-D-ribosyl)acetamidine + L-glutamate + ADP + phosphate + H(+) [RHEA:17129]
  L-glutamine + H2O = L-glutamate + NH4(+) [RHEA:15889]
Step 2 of 2: phosphoribosylformylglycinamidine cyclo-ligase (EC 6.3.3.1). Genes: purM (BN988_02786, W9AET8)
  2-formamido-N(1)-(5-O-phospho-beta-D-ribosyl)acetamidine + ATP = 5-amino-1-(5-phospho-beta-D-ribosyl)imidazole + ADP + phosphate + H(+) [RHEA:23032]

Sub-pathway: 5-amino-1-(5-phospho-D-ribosyl)imidazole-4-carboxylate from 5-amino-1-(5-phospho-D-ribosyl)imidazole (N5-CAIR route)
Step 1 of 2: 5-(carboxyamino)imidazole ribonucleotide synthase (EC 6.3.4.18). Genes: purK (BN988_02779, W9AMV3)
  5-amino-1-(5-phospho-beta-D-ribosyl)imidazole + hydrogencarbonate + ATP = 5-carboxyamino-1-(5-phospho-D-ribosyl)imidazole + ADP + phosphate + 2 H(+) [RHEA:19317]
Step 2 of 2: 5-(carboxyamino)imidazole ribonucleotide mutase (EC 5.4.99.18). Genes: purE (BN988_02778, W9ANL9)
  5-carboxyamino-1-(5-phospho-D-ribosyl)imidazole + H(+) = 5-amino-1-(5-phospho-D-ribosyl)imidazole-4-carboxylate [RHEA:13193]

Sub-pathway: 5-amino-1-(5-phospho-D-ribosyl)imidazole-4-carboxamide from 5-amino-1-(5-phospho-D-ribosyl)imidazole-4-carboxylate
Step 1 of 2: phosphoribosylaminoimidazolesuccinocarboxamide synthase (EC 6.3.2.6). Genes: purC (BN988_02781, W9AET2)
  5-amino-1-(5-phospho-D-ribosyl)imidazole-4-carboxylate + L-aspartate + ATP = (2S)-2-[5-amino-1-(5-phospho-beta-D-ribosyl)imidazole-4-carboxamido]succinate + ADP + phosphate + 2 H(+) [RHEA:22628]
Step 2 of 2: adenylosuccinate lyase (EC 4.3.2.2). Genes: purB (BN988_02780, W9AFH4)
  N(6)-(1,2-dicarboxyethyl)-AMP = fumarate + AMP [RHEA:16853]
  (2S)-2-[5-amino-1-(5-phospho-beta-D-ribosyl)imidazole-4-carboxamido]succinate = 5-amino-1-(5-phospho-beta-D-ribosyl)imidazole-4-carboxamide + fumarate [RHEA:23920]

Pathway: IMP biosynthesis via de novo pathway (purine metabolism) in Oceanobacillus picturae.
